Protein biosynthesis > aminoacyl-tRNA synthetase activities > glutamyl-tRNA-dependent amidotransferase complex > component GatB
Lactuca sativa, MapMan bin assignment (PLAZA 5.0)

Identifier: 17.2.8.2
Parent bin: Protein biosynthesis > aminoacyl-tRNA synthetase activities > glutamyl-tRNA-dependent amidotransferase complex

Genes assigned to this bin (1):
- Lsat_1_v5_gn_1_75460
